phosphatidylcholine biosynthesis IV

Organism: Micromonas pusilla CCMP1545
Source: MpusillaCyc enzyme list, placed on PMN pathways by enzyme name (computationally predicted pathway/genome database)

Reaction steps:
1. S-adenosyl-L-methionine + O-phosphoethanolamine => H+ + S-adenosyl-L-homocysteine + N-methylethanolamine phosphate (EC 2.1.1.103; 2.1.1.103-RXN)
   enzyme: phosphoethanolamine N-methyltransferase, encoded by E_GW1.4.1243.1
2. S-adenosyl-L-methionine + N-methylethanolamine phosphate => H+ + N-dimethylethanolamine phosphate + S-adenosyl-L-homocysteine (EC 2.1.1.103; RXN-5642)
   no enzyme is linked to this step in the database
3. H+ + N-dimethylethanolamine phosphate + CTP => CDP-N-dimethylethanolamine + diphosphate (EC 2.7.7; RXN4FS-3)
   no enzyme is linked to this step in the database
4. CDP-N-dimethylethanolamine + a 1,2-diacyl-sn-glycerol => a phosphatidyl-N-dimethylethanolamine + CMP + H+ (EC 2.7.8; RXN4FS-4)
   no enzyme is linked to this step in the database
5. S-adenosyl-L-methionine + a phosphatidyl-N-dimethylethanolamine => a phosphatidylcholine + S-adenosyl-L-homocysteine + H+ (EC 2.1.1.71; RXN4FS-2)
   no enzyme is linked to this step in the database

Genes (1): E_GW1.4.1243.1

Identifier: PWY4FS-4
Pathway class: Phosphatidylcholine Biosynthesis
Evidence in the reference record: experimental
References: PMID 7998981, 16666464, 16666397

Summary (from the reference record of this pathway):
Phosphatidylcholine is one of the major constituents of membrane phospholipids (see superpathway of phospholipid biosynthesis II (plants)). The phosphatidylcholine biosynthetic pathways vary among different organisms. There are at least four alternative routes have been reported in plants. Two additional routes were reported in animals[PMID 438165] and bacteria[PMID 10858449]. 1) The Kennedy pathway (phosphatidylcholine biosynthesis I) depends on choline kinase and on the availability of choline. 2) The second pathway (phosphatidylcholine biosynthesis II) depends on three consecutive N-methylation steps that are carried out on phospho-bases, phosphoethanolamine, phospho-N-methylethanolamine, and phospho-N-dimethylethanolamine. 3) The third pathway (phosphatidylcholine biosynthesis IV) depends on an initial N-methylation with phospho-base phosphoethanolamine, and followed by two downstream N-methylations on phosphatidyl-bases, phosphatidyl-N-methylethanolamine and phosphatidyl-N-dimethylethanolamine. In plants, phosphatidyl-N-methylethanolamine is believed to be derived from CDP-methylethanolamine, whereas in animals, it is a direct methylation product from phosphatidylethanolamine[PMID 438165]. 4) The forth pathway (depicted here) depends on two N-methylations with phospho-base phosphoethanolamine and phospho-N-methylethanolamine, followed by a downstream N-methylation on phosphatidyl-base phosphatidyl-N-dimethylethanolamine. Radio tracer experiments with crude cell extracts suggested such a pathway in carrot[PMID 16666464] and in olive[PMID 7998981].
